Organism: Dioscorea dumetorum
Source: MapMan bin assignment (PLAZA 5.0)

Genes assigned to this bin (1):
- DDU274G0254

MapMan bin: Solute transport > carrier-mediated transport > MFS superfamily > DHA-1 family > metal chelator transporter (ZIF/TOM)
Identifier: 24.2.2.2.1
Parent bin: Solute transport > carrier-mediated transport > MFS superfamily > DHA-1 family
